One subsystem of L2_c (haecon-GEM), a genome-scale metabolic model of Haemonchus contortus: 4 reactions and 3 genes.

reaction | equation | compartment | EC | gene rule | PMID
L-glutamate gamma-semialdehyde:NAD+ oxidoreductase | glutamate + 2 H+ + NADH => H2O + L-glutamate 5-semialdehyde + NAD+ | mitochondria | 1.5.1.12 | V3C99_012772 | -
MAR03820 | L-glutamate 5-semialdehyde => 1-pyrroline-5-carboxylate + H+ + H2O | mitochondria | 1.5.1.12 | V3C99_012772 | -
L-Proline:NAD+ 5-oxidoreductase | 1-pyrroline-5-carboxylate + 2 H+ + NADH => NAD+ + proline | mitochondria | 1.5.1.2 | V3C99_005133 or V3C99_006534 | -
L-Proline:NADP+ 5-oxidoreductase | 1-pyrroline-5-carboxylate + 2 H+ + NADPH => NADP+ + proline | mitochondria | 1.5.1.2 | V3C99_005133 or V3C99_006534 | -

Subsystem: Arginine and proline metabolism